RNA processing > pre-mRNA splicing > spliceosome-associated non-snRNP factor activities > splicing factor (SR30/34)
Trifolium pratense, MapMan bin assignment (PLAZA 5.0)

Identifier: 16.2.6.1
Parent bin: RNA processing > pre-mRNA splicing > spliceosome-associated non-snRNP factor activities

Genes assigned to this bin (5):
- TPR.G33185
- TPR.G15242
- TPR.G33616
- TPR.G25093
- TPR.G17731
